Pathway: Xylene degradation - Lactococcus garvieae Lg2
KEGG pathway lgv00622
Organism: Lactococcus garvieae Lg2 (Prokaryotes > Bacteria > Bacilli > Lactococcus)
Genes are placed on KEGG's reference pathway by orthology. The organism may not use every step.
Class: Metabolism > Xenobiotics biodegradation and metabolism

Reactions:
  4-Methylcatechol => 2-Hydroxy-5-methyl-cis,cis-muconic semialdehyde. 4-Methylcatechol + Oxygen <=> 2-Hydroxy-5-methyl-cis,cis-muconic semialdehyde (R05295, EC 1.13.11.2). Catalysed by catechol 2,3-dioxygenase: LCGL_1512.
  2-Hydroxy-5-methyl-cis,cis-muconate <=> 2-Oxo-5-methyl-cis-muconate (R05389, EC 5.3.2.6). Catalysed by 4-oxalocrotonate tautomerase: LCGL_1591.
  2,3-Dihydroxytoluene => 2-Hydroxy-6-keto-2,4-heptadienoate. 2,3-Dihydroxytoluene + Oxygen <=> 2-Hydroxy-6-keto-2,4-heptadienoate (R04089, EC 1.13.11.2). Catalysed by catechol 2,3-dioxygenase: LCGL_1512.
